Siroheme biosynthesis in Tenebrionibacter intestinalis

Class: Porphyrin-containing compound metabolism. Proteins placed by automatic annotation (unreviewed entries).

Sub-pathway: precorrin-2 from uroporphyrinogen III
Step 1 of 1: uroporphyrinogen-III C-methyltransferase (EC 2.1.1.107); precorrin-2 dehydrogenase (EC 1.3.1.76); sirohydrochlorin ferrochelatase (EC 4.99.1.4). Genes: cobA (JJB97_15780, A0A8K0XYK5)
  uroporphyrinogen III + 2 S-adenosyl-L-methionine = precorrin-2 + 2 S-adenosyl-L-homocysteine + H(+) [RHEA:32459]
  precorrin-2 + NAD(+) = sirohydrochlorin + NADH + 2 H(+) [RHEA:15613]
  siroheme + 2 H(+) = sirohydrochlorin + Fe(2+) [RHEA:24360]
